Phosphatidylethanolamine biosynthesis in Rhodanobacter lindaniclasticus

Class: Phospholipid metabolism. Proteins placed by automatic annotation (unreviewed entries).

Sub-pathway: phosphatidylethanolamine from CDP-diacylglycerol
Step 2 of 2: phosphatidylserine decarboxylase (EC 4.1.1.65). Genes: psd (B1991_09335, A0A4S3KGR4)
  a 1,2-diacyl-sn-glycero-3-phospho-L-serine + H(+) = a 1,2-diacyl-sn-glycero-3-phosphoethanolamine + CO2 [RHEA:20828]
